Phosphatidylserine biosynthesis in Schistosoma mattheei

Class: Phospholipid metabolism. Proteins placed by automatic annotation (unreviewed entries).

Member: L-serine-phosphatidylethanolamine phosphatidyltransferase (EC 2.7.8.29). Genes: SMTD_LOCUS18160 (A0A183PUX4), SMTD_LOCUS713 (A0A3P7YLE3)
  a 1,2-diacyl-sn-glycero-3-phosphoethanolamine + L-serine = a 1,2-diacyl-sn-glycero-3-phospho-L-serine + ethanolamine [RHEA:27606]
Member: L-serine-phosphatidylethanolamine phosphatidyltransferase (EC 2.7.8.29). Genes: SMTD_LOCUS6785 (A0A183NXE9)
  a 1,2-diacyl-sn-glycero-3-phosphoethanolamine + L-serine = a 1,2-diacyl-sn-glycero-3-phospho-L-serine + ethanolamine [RHEA:27606]
  1-hexadecanoyl-2-(4Z,7Z,10Z,13Z,16Z,19Z-docosahexaenoyl)-sn-glycero-3-phosphoethanolamine + L-serine = 1-hexadecanoyl-2-(4Z,7Z,10Z,13Z,16Z,19Z-docosahexaenoyl)-sn-glycero-3-phosphoserine + ethanolamine [RHEA:41488]
  1-octadecanoyl-2-(4Z,7Z,10Z,13Z,16Z,19Z-docosahexaenoyl)-sn-glycero-3-phosphoethanolamine + L-serine = 1-octadecanoyl-2-(4Z,7Z,10Z,13Z,16Z,19Z-docosahexaenoyl)-sn-glycero-3-phosphoserine + ethanolamine [RHEA:41492]
  1-(1Z-octadecenyl)-2-(5Z,8Z,11Z,14Z- eicosatetraenoyl)-sn-glycero-3-phosphoethanolamine + L-serine = 1-(1Z-octadecenyl)-2-(5Z,8Z,11Z,14Z-eicosatetraenoyl)-sn-glycero-3-phospho-L-serine + ethanolamine [RHEA:41604]
  1-octadecanoyl-2-(5Z,8Z,11Z,14Z)-eicosatetraenoyl-sn-glycero-3-phosphoethanolamine + L-serine = 1-octadecanoyl-2-(5Z,8Z,11Z,14Z)-eicosatetraenoyl-sn-glycero-3-phosphoserine + ethanolamine [RHEA:41500]
  1-octadecanoyl-2-(9Z-octadecenoyl)-sn-glycero-3-phosphoethanolamine + L-serine = 1-octadecanoyl-2-(9Z-octadecenoyl)-sn-glycero-3-phospho-L-serine + ethanolamine [RHEA:40795]
  1-(1Z-octadecenyl)-2-(9Z-octadecenoyl)-sn-glycero-3-phosphoethanolamine + L-serine = 1-(1Z-octadecenyl)-2-(9Z-octadecenoyl)-sn-glycero-3-phospho-L-serine + ethanolamine [RHEA:41600]
  1-(1Z-octadecenyl)-2-(4Z,7Z,10Z,13Z,16Z,19Z-docosahexaenoyl)-sn-glycero-3-phosphoethanolamine + L-serine = 1-(1Z-octadecenyl)-2-(4Z,7Z,10Z,13Z,16Z,19Z-docosahexaenoyl)-sn-glycero-3-phospho-L-serine + ethanolamine [RHEA:41496]
  1-hexadecanoyl-2-(9Z-octadecenoyl)-sn-glycero-3-phosphoethanolamine + L-serine = 1-hexadecanoyl-2-(9Z-octadecenoyl)-sn-glycero-3-phospho-L-serine + ethanolamine [RHEA:41484]
